AGORA2 Eggerthella lenta 22C: genome-scale metabolic model of Eggerthella lenta 22C (version 2.01)
AGORA2 reconstructs the metabolism of human-associated microbes: drafts from KBase/ModelSEED refined with the DEMETER pipeline (Heinken et al. 2023, PMID 36658342).

The model has 1120 reactions, 1140 metabolites and 1290 genes. Metabolites by compartment: cytosol 1040, extracellular space 100.

Subsystems (reactions, genes):
- Glycerophospholipid metabolism: 149, 50
- Exchange/demand reaction: 109, 200
- Transport, extracellular: 104, 126
- Fatty acid synthesis: 96, 26
- Cell wall biosynthesis: 51, 60
- Nucleotide interconversion: 49, 46
- Valine, leucine, and isoleucine metabolism: 25, 26
- Ubiquinone and other terpenoid-quinone biosynthesis: 23, 10
- Arginine and proline metabolism: 23, 42
- Folate metabolism: 21, 22
- Glycolysis/gluconeogenesis: 21, 40
- Peptide metabolism: 18, 8
- Pyruvate metabolism: 17, 42
- Xenobiotics metabolism: 17, 14
- Terpenoid backbone biosynthesis: 17, 22
- Histidine metabolism: 16, 32
- Citric acid cycle: 15, 104
- Aminosugar metabolism: 14, 36
- Methionine and cysteine metabolism: 14, 32
- Glycine, serine, alanine, and threonine metabolism: 14, 36
- Reactions with no subsystem: 14, 100
- NAD metabolism: 13, 20
- Purine catabolism: 12, 22
- Phenylalanine metabolism: 12, 24
- Flavonoid, isoflavonoid, and polyphenol metabolism: 12, 12
- Pentose phosphate pathway: 12, 24
- CoA synthesis: 11, 22
- Purine synthesis: 11, 20
- Pyrimidine catabolism: 10, 10
- Propanoate metabolism: 9, 24
- Thiamine metabolism: 9, 22
- Pyrimidine synthesis: 9, 36
- Vitamin B12 metabolism: 8, 4
- Miscellaneous: 8, 10
- Fructose and mannose metabolism: 8, 16
- Glutamate metabolism: 8, 16
- Glyoxylate and dicarboxylate metabolism: 7, 52
- Tyrosine metabolism: 7, 12
- Vitamin B6 metabolism: 7, 14
- Tryptophan metabolism: 6, 6
- Beta-alanine metabolism: 6, 10
- Urea cycle: 6, 16
- Alanine and aspartate metabolism: 6, 12
- Wood-Ljungdahl Pathway: 6, 0
- Pentose and glucuronate interconversions: 5, 28
- Fatty acid oxidation: 5, 14
- Cholesterol metabolism: 5, 6
- Unassigned: 5, 8
- Lysine metabolism: 4, 8
- Glutathione metabolism: 4, 10
- Vitamin B2 metabolism: 4, 8
- Nucleotide sugar metabolism: 3, 12
- Others: 3, 10
- Nucleotide salvage pathway: 3, 6
- Vitamin A metabolism: 3, 4
- Sulfur metabolism: 3, 10
- Starch and sucrose metabolism: 3, 4
- Zeatin biosynthesis: 2, 2
- Tetrahydrobiopterin metabolism: 2, 6
- Atrazine degradation: 2, 6
- Heme synthesis: 2, 6
- Galactose metabolism: 2, 6
- Inositol phosphate metabolism: 2, 6
- Lipopolysaccharide biosynthesis: 2, 6
- Histone phosphorylation: 2, 4
- Limonene and pinene degradation: 2, 2
- ROS detoxification: 2, 4
- Carbon fixation pathways in prokaryotes: 1, 4
- Plant polysaccharide degradation: 1, 2
- Butanoate metabolism: 1, 2
- Biotin metabolism: 1, 8
- Aminobenzoate degradation: 1, 2
- Benzoate degradation: 1, 4
- Squalene and cholesterol synthesis: 1, 2
- Ascorbate and aldarate metabolism: 1, 2
- tRNA Charging: 1, 2
- Geraniol degradation: 1, 2
- Nitrogen metabolism: 1, 2
- Arachidonic acid metabolism: 1, 2
- Naphthalene degradation: 1, 2
- Cyanoamino acid metabolism: 1, 2
- Oxidative phosphorylation: 1, 2
- Carbon fixation in photosynthetic organisms: 1, 2
- Isoquinoline alkaloid biosynthesis: 1, 2
- Selenoamino acid metabolism: 1, 2
- Taurine and hypotaurine metabolism: 1, 2
- Bile acid synthesis: 1, 2